L-proline biosynthesis in Indicator maculatus

Class: Amino-acid biosynthesis. Proteins placed by automatic annotation (unreviewed entries).

Sub-pathway: L-glutamate 5-semialdehyde from L-glutamate
Step 2 of 2: glutamate-5-semialdehyde dehydrogenase (EC 1.2.1.41); glutamate 5-kinase (EC 2.7.2.11). Genes: Aldh18a1 (INDMAC_R02882, A0A7L1GE85)
  L-glutamate 5-semialdehyde + phosphate + NADP(+) = L-glutamyl 5-phosphate + NADPH + H(+) [RHEA:19541]
  L-glutamate + ATP = L-glutamyl 5-phosphate + ADP [RHEA:14877]

Sub-pathway: L-glutamate 5-semialdehyde from L-ornithine
Step 1 of 1: ornithine aminotransferase (EC 2.6.1.13). Genes: Oat (INDMAC_R05467, A0A7L1FXV6)
  a 2-oxocarboxylate + L-ornithine = L-glutamate 5-semialdehyde + an L-alpha-amino acid [RHEA:13877]
  L-ornithine + 2-oxoglutarate = L-glutamate 5-semialdehyde + L-glutamate [RHEA:25160]

Sub-pathway: L-proline from L-glutamate 5-semialdehyde
Step 1 of 1: pyrroline-5-carboxylate reductase (EC 1.5.1.2). Genes: Pycr3 (INDMAC_R11025, A0A7L1GTT7)
  L-proline + NAD(+) = (S)-1-pyrroline-5-carboxylate + NADH + 2 H(+) [RHEA:14105]
  L-proline + NADP(+) = (S)-1-pyrroline-5-carboxylate + NADPH + 2 H(+) [RHEA:14109]
Step 1 of 1: pyrroline-5-carboxylate reductase (EC 1.5.1.2). Genes: Pycr2 (INDMAC_R05814, A0A7L1GSH3)
  L-proline + NADP(+) = (S)-1-pyrroline-5-carboxylate + NADPH + 2 H(+) [RHEA:14109]
  L-proline + NAD(+) = (S)-1-pyrroline-5-carboxylate + NADH + 2 H(+) [RHEA:14105]
